MapMan bin: Cellular respiration > oxidative phosphorylation > NADH dehydrogenase complex > non-core modules > alpha subcomplex > component NDUFA7
Species: Musa acuminata
Database: MapMan bin assignment (PLAZA 5.0)
Identifier: 2.4.1.4.1.6
Parent bin: Cellular respiration > oxidative phosphorylation > NADH dehydrogenase complex > non-core modules > alpha subcomplex

Genes assigned to this bin (2):
- Ma04_g39360
- Ma05_g01390
